Fatty acid synthesis in Mycobacterium haemophilum DSM 44634 ATCC 29548
Subsystem of EMBL GEMs Mycobacterium haemophilum DSM 44634 ATCC 29548, a genome-scale metabolic model of Mycobacterium haemophilum DSM 44634 ATCC 29548. It holds 3 reactions and 2 genes.
The model file names no subsystems; reactions are grouped by the subsystem or pathway that their identifiers have in BiGG, VMH, KEGG or MetaCyc, so a group may be only a fragment of its pathway.

- Acetyl-CoA + 23 H+ + 8 Malonyl-CoA + 16 NADPH → 8 CO2 + 9 CoA + 7 H2O + 16 NADP+ + Octadecanoate (n-C18:0) in the cytosol. B-ketoacyl synthetase (octadecanoate) (EC 2.3.1.41), encoded by WP_054879882.1 and WP_054880050.1.
- Acetyl-CoA + 22 H+ + 8 Malonyl-CoA + 15 NADPH → 8 CO2 + 9 CoA + 7 H2O + 15 NADP+ + Octadecenoate (n-C18:1) in the cytosol. B-ketoacyl synthetase (n-C18:1), encoded by WP_054879882.1 and WP_054880050.1.
- Acetyl-CoA + 19 H+ + 7 Malonyl-CoA + 13 NADPH → 7 CO2 + 8 CoA + 6 H2O + Hexadecenoate (n-C16:1) + 13 NADP+ in the cytosol. B-ketoacyl synthetase (n-C16:1), encoded by WP_054879882.1 and WP_054880050.1.

Genes: WP_054879882.1, WP_054880050.1